GDP-L-fucose biosynthesis via de novo pathway in Solidesulfovibrio magneticus RS-1

Class: Nucleotide-sugar biosynthesis. Proteins placed by automatic annotation (unreviewed entries).

Sub-pathway: GDP-L-fucose from GDP-alpha-D-mannose
Step 2 of 2: GDP-L-fucose synthase (EC 1.1.1.271). Genes: fcl (DMR_38920, C4XN80), fcl (DMR_p1_00320, C4XUJ7)
  GDP-beta-L-fucose + NADP(+) = GDP-4-dehydro-alpha-D-rhamnose + NADPH + H(+) [RHEA:18885]
